Fructose and mannose metabolism in Luteipulveratus mongoliensis MN07 A0370
Subsystem of EMBL GEMs Luteipulveratus mongoliensis MN07 A0370, a genome-scale metabolic model of Luteipulveratus mongoliensis MN07 A0370. It holds 4 reactions and 3 genes.
The model file names no subsystems; reactions are grouped by the subsystem or pathway that their identifiers have in BiGG, VMH, KEGG or MetaCyc, so a group may be only a fragment of its pathway.

reaction | equation | compartment | EC | gene rule | PMID
FBA2: D Fructose 1 phosphate D glyceraldehyde 3 phosphate lyase | D-Fructose 1-phosphate <=> Dihydroxyacetone phosphate + D-Glyceraldehyde | cytosol | 4.1.2.13 | WP_052589540.1 | -
MAN1PT: Mannose 1 phosphate guanylyltransferase | GTP + H+ + D-Mannose 1-phosphate => GDP-D-mannose + Diphosphate | cytosol | 2.7.7.13 | WP_052592453.1 | -
RMNt: L-rhamnose transport via proton symport | H+ [extracellular space] + L-Rhamnose [extracellular space] => H+ [cytosol] + L-Rhamnose [cytosol] | several | - | - | -
SBTD_D2: D sorbitol dehydrogenase  D fructose producing | Nicotinamide adenine dinucleotide + D-Sorbitol => D-Fructose + H+ + Nicotinamide adenine dinucleotide - reduced | cytosol | 1.1.1.15 | WP_052592209.1 | -